RNA degradation - Bacteroides zhangwenhongii
KEGG pathway bza03018
Organism: Bacteroides zhangwenhongii (Prokaryotes > Bacteria > Bacteroidota > Bacteroides)
The steps and any description are KEGG's general ones. This genome's genes are matched to them by orthology.
Only part of this genome's gene assignments is listed here.
Class: Genetic Information Processing > Folding, sorting and degradation

The correct processing, quality control and turnover of cellular RNA molecules are critical to many aspects in the expression of genetic information. In eukaryotes, two major pathways of mRNA decay exist and both pathways are initiated by poly(A) shortening of the mRNA. In the 5' to 3' pathway, this is followed by decapping which then permits the 5' to 3' exonucleolytic degradation of transcripts. In the 3' to 5' pathway, the exosome, a large multisubunit complex, plays a key role. The exosome exists in archaeal cells, too. In bacteria, endoribonuclease E, a key enzyme involved in RNA decay and processing, organizes a protein complex called degradosome. RNase E or R interacts with the phosphate-dependent exoribonuclease polynucleotide phosphorylase, DEAD-box helicases, and additional factors in the RNA-degrading complex.

Genes:
* pfkA (ACNOHN_12590): 6-phosphofructokinase 1 [K00850; EC 2.7.1.11]
* pfkA (ACNOHN_23750): 6-phosphofructokinase 1 [K00850; EC 2.7.1.11]
* ppk1 (ACNOHN_23580): polyphosphate kinase [K00937; EC 2.7.4.1]
* pnp (ACNOHN_07540): polyribonucleotide nucleotidyltransferase [K00962; EC 2.7.7.8]
* eno (ACNOHN_21425): enolase 1/2/3 [K01689; EC 4.2.1.11]
* rho (ACNOHN_10975): transcription termination factor Rho [K03628]
* dnaK (ACNOHN_21285): molecular chaperone DnaK [K04043]
* groL (ACNOHN_22510): chaperonin GroEL [K04077; EC 5.6.1.7]
* rnr (ACNOHN_04990): ribonuclease R [K12573; EC 3.1.13.1]
* rny (ACNOHN_10555): ribonucrease Y [K18682; EC 3.1.-.-]
